Isopentenyl diphosphate biosynthesis via mevalonate pathway in Marinobacterium mangrovicola

Class: Isoprenoid biosynthesis. Proteins placed by automatic annotation (unreviewed entries).

Other members. Genes: CLV83_2260 (A0A4R1GGH5), CLV83_2259 (A0A4R1GJP6)
